Fatty acid biosynthesis - Chromobacterium rhizoryzae
KEGG pathway crz00061
Organism: Chromobacterium rhizoryzae (Prokaryotes > Bacteria > Betaproteobacteria > Chromobacterium)
The steps and any description are KEGG's general ones. This genome's genes are matched to them by orthology.
Class: Metabolism > Lipid metabolism

## Fatty acid biosynthesis, elongation (module M00083, complete in this genome)
Step 1: Acetyl-[acyl-carrier protein] + Malonyl-[acyl-carrier protein] => Acetoacetyl-[acp]. Acetyl-[acyl-carrier protein] + Malonyl-[acyl-carrier protein] <=> Acetoacetyl-[acp] + CO2 + Acyl-carrier protein (R04355, EC 2.3.1.179). Catalysed by 3-oxoacyl-[acyl-carrier-protein] synthase II: fabF (D1345_05130).
Step 2: Acetoacetyl-[acp] <=> (3R)-3-Hydroxybutanoyl-[acyl-carrier protein]. (3R)-3-Hydroxybutanoyl-[acyl-carrier protein] + NADP+ <=> Acetoacetyl-[acp] + NADPH + H+ (R04533, EC 1.1.1.100). Catalysed by 3-oxoacyl-[acyl-carrier protein] reductase: D1345_03170, D1345_08710, fabG (D1345_11395), fabG (D1345_16455), fabG (D1345_05120).
Step 3: (3R)-3-Hydroxybutanoyl-[acyl-carrier protein] <=> But-2-enoyl-[acyl-carrier protein]. (3R)-3-Hydroxybutanoyl-[acyl-carrier protein] <=> But-2-enoyl-[acyl-carrier protein] + H2O (R04428, EC 4.2.1.59). Catalysed by 3-hydroxyacyl-[acyl-carrier-protein] dehydratase: fabZ (D1345_07325).
Step 4: But-2-enoyl-[acyl-carrier protein] <=> Butyryl-[acp]. Butyryl-[acp] + NAD+ <=> But-2-enoyl-[acyl-carrier protein] + NADH + H+ (R04429, EC 1.3.1.9). Catalysed by enoyl-[acyl-carrier protein] reductase I: fabI (D1345_06660), fabI (D1345_03305). Alternatively: Butyryl-[acp] + NADP+ <=> But-2-enoyl-[acyl-carrier protein] + NADPH + H+ (R04430, EC 1.3.1.10). Catalysed by enoyl-[acyl-carrier protein] reductase I: fabI.
Step 5: Butyryl-[acp] + Malonyl-[acyl-carrier protein] => 3-Oxohexanoyl-[acp]. Butyryl-[acp] + Malonyl-[acyl-carrier protein] <=> 3-Oxohexanoyl-[acp] + CO2 + Acyl-carrier protein (R04952, EC 2.3.1.179). Catalysed by 3-oxoacyl-[acyl-carrier-protein] synthase II: fabF.
Step 6: 3-Oxohexanoyl-[acp] <=> (3R)-3-Hydroxyhexanoyl-[acyl-carrier protein]. (3R)-3-Hydroxyhexanoyl-[acyl-carrier protein] + NADP+ <=> 3-Oxohexanoyl-[acp] + NADPH + H+ (R04953, EC 1.1.1.100). Catalysed by 3-oxoacyl-[acyl-carrier protein] reductase: D1345_03170, D1345_08710, fabG.
Step 7: (3R)-3-Hydroxyhexanoyl-[acyl-carrier protein] <=> trans-Hex-2-enoyl-[acp]. (3R)-3-Hydroxyhexanoyl-[acyl-carrier protein] <=> trans-Hex-2-enoyl-[acp] + H2O (R04954, EC 4.2.1.59). Catalysed by 3-hydroxyacyl-[acyl-carrier-protein] dehydratase: fabZ.
Step 8: trans-Hex-2-enoyl-[acp] <=> Hexanoyl-[acp]. Hexanoyl-[acp] + NAD+ <=> trans-Hex-2-enoyl-[acp] + NADH + H+ (R04955, EC 1.3.1.9). Catalysed by enoyl-[acyl-carrier protein] reductase I: fabI. Alternatively: Hexanoyl-[acp] + NADP+ <=> trans-Hex-2-enoyl-[acp] + NADPH + H+ (R04956, EC 1.3.1.10). Catalysed by enoyl-[acyl-carrier protein] reductase I: fabI.
Step 9: Hexanoyl-[acp] + Malonyl-[acyl-carrier protein] => 3-Oxooctanoyl-[acp]. Hexanoyl-[acp] + Malonyl-[acyl-carrier protein] <=> 3-Oxooctanoyl-[acp] + CO2 + Acyl-carrier protein (R04957, EC 2.3.1.179). Catalysed by 3-oxoacyl-[acyl-carrier-protein] synthase II: fabF.
Step 10: 3-Oxooctanoyl-[acp] <=> (3R)-3-Hydroxyoctanoyl-[acyl-carrier protein]. (3R)-3-Hydroxyoctanoyl-[acyl-carrier protein] + NADP+ <=> 3-Oxooctanoyl-[acp] + NADPH + H+ (R04536, EC 1.1.1.100). Catalysed by 3-oxoacyl-[acyl-carrier protein] reductase: D1345_03170, D1345_08710, fabG.
Step 11: (3R)-3-Hydroxyoctanoyl-[acyl-carrier protein] <=> trans-Oct-2-enoyl-[acp]. (3R)-3-Hydroxyoctanoyl-[acyl-carrier protein] <=> trans-Oct-2-enoyl-[acp] + H2O (R04537, EC 4.2.1.59). Catalysed by 3-hydroxyacyl-[acyl-carrier-protein] dehydratase: fabZ.
Step 12: trans-Oct-2-enoyl-[acp] <=> Octanoyl-[acp]. Octanoyl-[acp] + NAD+ <=> trans-Oct-2-enoyl-[acp] + NADH + H+ (R04958, EC 1.3.1.9). Catalysed by enoyl-[acyl-carrier protein] reductase I: fabI. Alternatively: Octanoyl-[acp] + NADP+ <=> trans-Oct-2-enoyl-[acp] + NADPH + H+ (R04959, EC 1.3.1.10). Catalysed by enoyl-[acyl-carrier protein] reductase I: fabI.
Step 13: Octanoyl-[acp] + Malonyl-[acyl-carrier protein] => 3-Oxodecanoyl-[acp]. Octanoyl-[acp] + Malonyl-[acyl-carrier protein] <=> 3-Oxodecanoyl-[acp] + CO2 + Acyl-carrier protein (R04960, EC 2.3.1.179). Catalysed by 3-oxoacyl-[acyl-carrier-protein] synthase II: fabF.
Step 14: 3-Oxodecanoyl-[acp] <=> (3R)-3-Hydroxydecanoyl-[acyl-carrier protein]. (3R)-3-Hydroxydecanoyl-[acyl-carrier protein] + NADP+ <=> 3-Oxodecanoyl-[acp] + NADPH (R04534, EC 1.1.1.100). Catalysed by 3-oxoacyl-[acyl-carrier protein] reductase: D1345_03170, D1345_08710, fabG.
Step 15: (3R)-3-Hydroxydecanoyl-[acyl-carrier protein] <=> trans-Dec-2-enoyl-[acp]. (3R)-3-Hydroxydecanoyl-[acyl-carrier protein] <=> trans-Dec-2-enoyl-[acp] + H2O (R04535, EC 4.2.1.59). Catalysed by 3-hydroxyacyl-[acyl-carrier-protein] dehydratase: fabZ.
Step 16: trans-Dec-2-enoyl-[acp] <=> Decanoyl-[acp]. Decanoyl-[acp] + NAD+ <=> trans-Dec-2-enoyl-[acp] + NADH + H+ (R04961, EC 1.3.1.9). Catalysed by enoyl-[acyl-carrier protein] reductase I: fabI. Alternatively: Decanoyl-[acp] + NADP+ <=> trans-Dec-2-enoyl-[acp] + NADPH + H+ (R04962, EC 1.3.1.10). Catalysed by enoyl-[acyl-carrier protein] reductase I: fabI.
Step 17: Decanoyl-[acp] + Malonyl-[acyl-carrier protein] => 3-Oxododecanoyl-[acp]. Decanoyl-[acp] + Malonyl-[acyl-carrier protein] <=> 3-Oxododecanoyl-[acp] + CO2 + Acyl-carrier protein (R04963, EC 2.3.1.179). Catalysed by 3-oxoacyl-[acyl-carrier-protein] synthase II: fabF.
Step 18: 3-Oxododecanoyl-[acp] <=> (3R)-3-Hydroxydodecanoyl-[acyl-carrier protein]. (3R)-3-Hydroxydodecanoyl-[acyl-carrier protein] + NADP+ <=> 3-Oxododecanoyl-[acp] + NADPH + H+ (R04964, EC 1.1.1.100). Catalysed by 3-oxoacyl-[acyl-carrier protein] reductase: D1345_03170, D1345_08710, fabG.
Step 19: (3R)-3-Hydroxydodecanoyl-[acyl-carrier protein] <=> trans-Dodec-2-enoyl-[acp]. (3R)-3-Hydroxydodecanoyl-[acyl-carrier protein] <=> trans-Dodec-2-enoyl-[acp] + H2O (R04965, EC 4.2.1.59). Catalysed by 3-hydroxyacyl-[acyl-carrier-protein] dehydratase: fabZ.
Step 20: trans-Dodec-2-enoyl-[acp] <=> Dodecanoyl-[acyl-carrier protein]. Dodecanoyl-[acyl-carrier protein] + NAD+ <=> trans-Dodec-2-enoyl-[acp] + NADH + H+ (R04724, EC 1.3.1.9). Catalysed by enoyl-[acyl-carrier protein] reductase I: fabI. Alternatively: Dodecanoyl-[acyl-carrier protein] + NADP+ <=> trans-Dodec-2-enoyl-[acp] + NADPH + H+ (R04725, EC 1.3.1.10). Catalysed by enoyl-[acyl-carrier protein] reductase I: fabI.
Step 21: Dodecanoyl-[acyl-carrier protein] + Malonyl-[acyl-carrier protein] => 3-Oxotetradecanoyl-[acp]. Dodecanoyl-[acyl-carrier protein] + Malonyl-[acyl-carrier protein] <=> 3-Oxotetradecanoyl-[acp] + CO2 + Acyl-carrier protein (R04726, EC 2.3.1.179). Catalysed by 3-oxoacyl-[acyl-carrier-protein] synthase II: fabF.
Step 22: 3-Oxotetradecanoyl-[acp] <=> (3R)-3-Hydroxytetradecanoyl-[acyl-carrier protein]. (3R)-3-Hydroxytetradecanoyl-[acyl-carrier protein] + NADP+ <=> 3-Oxotetradecanoyl-[acp] + NADPH + H+ (R04566, EC 1.1.1.100). Catalysed by 3-oxoacyl-[acyl-carrier protein] reductase: D1345_03170, D1345_08710, fabG.
Step 23: (3R)-3-Hydroxytetradecanoyl-[acyl-carrier protein] <=> trans-Tetradec-2-enoyl-[acp]. (3R)-3-Hydroxytetradecanoyl-[acyl-carrier protein] <=> trans-Tetradec-2-enoyl-[acp] + H2O (R04568, EC 4.2.1.59). Catalysed by 3-hydroxyacyl-[acyl-carrier-protein] dehydratase: fabZ.
Step 24: trans-Tetradec-2-enoyl-[acp] <=> Tetradecanoyl-[acp]. Tetradecanoyl-[acp] + NAD+ <=> trans-Tetradec-2-enoyl-[acp] + NADH + H+ (R04966, EC 1.3.1.9). Catalysed by enoyl-[acyl-carrier protein] reductase I: fabI. Alternatively: Tetradecanoyl-[acp] + NADP+ <=> trans-Tetradec-2-enoyl-[acp] + NADPH + H+ (R04967, EC 1.3.1.10). Catalysed by enoyl-[acyl-carrier protein] reductase I: fabI.
Step 25: Tetradecanoyl-[acp] + Malonyl-[acyl-carrier protein] => 3-Oxohexadecanoyl-[acp]. Tetradecanoyl-[acp] + Malonyl-[acyl-carrier protein] <=> 3-Oxohexadecanoyl-[acp] + CO2 + Acyl-carrier protein (R04968, EC 2.3.1.179). Catalysed by 3-oxoacyl-[acyl-carrier-protein] synthase II: fabF.
Step 26: 3-Oxohexadecanoyl-[acp] <=> (3R)-3-Hydroxypalmitoyl-[acyl-carrier protein]. (3R)-3-Hydroxypalmitoyl-[acyl-carrier protein] + NADP+ <=> 3-Oxohexadecanoyl-[acp] + NADPH + H+ (R04543, EC 1.1.1.100). Catalysed by 3-oxoacyl-[acyl-carrier protein] reductase: D1345_03170, D1345_08710, fabG.
Step 27: (3R)-3-Hydroxypalmitoyl-[acyl-carrier protein] <=> trans-Hexadec-2-enoyl-[acp]. (3R)-3-Hydroxypalmitoyl-[acyl-carrier protein] <=> trans-Hexadec-2-enoyl-[acp] + H2O (R04544, EC 4.2.1.59). Catalysed by 3-hydroxyacyl-[acyl-carrier-protein] dehydratase: fabZ.
Step 28: trans-Hexadec-2-enoyl-[acp] <=> Hexadecanoyl-[acp]. Hexadecanoyl-[acp] + NAD+ <=> trans-Hexadec-2-enoyl-[acp] + NADH + H+ (R04969, EC 1.3.1.9). Catalysed by enoyl-[acyl-carrier protein] reductase I: fabI. Alternatively: Hexadecanoyl-[acp] + NADP+ <=> trans-Hexadec-2-enoyl-[acp] + NADPH + H+ (R04970, EC 1.3.1.10). Catalysed by enoyl-[acyl-carrier protein] reductase I: fabI.

## Fatty acid biosynthesis, initiation (module M00082, complete in this genome)
Step 1: Acetyl-CoA <=> Malonyl-CoA. ATP + Acetyl-CoA + HCO3- <=> ADP + Orthophosphate + Malonyl-CoA (R00742, EC 6.4.1.2). Catalysed by acetyl-CoA carboxylase, biotin carboxylase subunit: accC (D1345_03255); acetyl-CoA carboxylase carboxyl transferase subunit alpha: D1345_13905; acetyl-CoA carboxylase carboxyl transferase subunit beta: D1345_08070; acetyl-CoA carboxylase biotin carboxyl carrier protein: D1345_03250; acetyl-CoA/propionyl-CoA/long-chain acyl-CoA carboxylase, biotin carboxylase, biotin carboxyl carrier protein: D1345_18115.
Step 2: Malonyl-CoA => Malonyl-[acyl-carrier protein]. Malonyl-CoA + Acyl-carrier protein <=> CoA + Malonyl-[acyl-carrier protein] (R01626, EC 2.3.1.39). Catalysed by [acyl-carrier-protein] S-malonyltransferase: fabD (D1345_05115).
Step 3: From the substrate of step 1: Acetyl-CoA => Acetyl-[acyl-carrier protein]. Reaction R01624. No gene is listed for this step.
Step 4: Acetyl-[acyl-carrier protein] + Malonyl-[acyl-carrier protein] => Acetoacetyl-[acp]. Reaction R04355 (fabF), as in step 1 of module M00083.
* Alternative to steps 3-4: Acetyl-CoA + Malonyl-[acyl-carrier protein] => Acetoacetyl-[acp]. Acetyl-CoA + Malonyl-[acyl-carrier protein] <=> Acetoacetyl-[acp] + CoA + CO2 (R10707, EC 2.3.1.180). Catalysed by 3-oxoacyl-[acyl-carrier-protein] synthase III: D1345_05110.

## Further reactions
* Hexadecanoic acid => Palmitoyl-CoA. ATP + Hexadecanoic acid + CoA <=> AMP + Palmitoyl-CoA + Diphosphate (R01280, EC 6.2.1.3). Catalysed by long-chain-fatty-acid---CoA ligase: D1345_06070, D1345_19295, D1345_06165.
* Acyl-[acyl-carrier protein] + Malonyl-[acyl-carrier protein] => 3-Oxoacyl-[acyl-carrier protein]. Acyl-[acyl-carrier protein] + Malonyl-[acyl-carrier protein] <=> 3-Oxoacyl-[acyl-carrier protein] + CO2 + Acyl-carrier protein (R02768, EC 2.3.1.179). Catalysed by 3-oxoacyl-[acyl-carrier-protein] synthase II: fabF.
* 3-Oxoacyl-[acyl-carrier protein] <=> (3R)-3-Hydroxyacyl-[acyl-carrier protein]. (3R)-3-Hydroxyacyl-[acyl-carrier protein] + NADP+ <=> 3-Oxoacyl-[acyl-carrier protein] + NADPH + H+ (R02767, EC 1.1.1.100). Catalysed by 3-oxoacyl-[acyl-carrier protein] reductase: D1345_03170, D1345_08710, fabG.
* (3R)-3-Hydroxyacyl-[acyl-carrier protein] <=> trans-2,3-Dehydroacyl-[acyl-carrier protein]. (3R)-3-Hydroxyacyl-[acyl-carrier protein] <=> trans-2,3-Dehydroacyl-[acyl-carrier protein] + H2O (R10208, EC 4.2.1.59). Catalysed by 3-hydroxyacyl-[acyl-carrier-protein] dehydratase: fabZ.
* trans-2,3-Dehydroacyl-[acyl-carrier protein] <=> Acyl-[acyl-carrier protein]. Acyl-[acyl-carrier protein] + NAD+ <=> trans-2,3-Dehydroacyl-[acyl-carrier protein] + NADH + H+ (R01403, EC 1.3.1.9). Catalysed by enoyl-[acyl-carrier protein] reductase I: fabI.
* trans-2,3-Dehydroacyl-[acyl-carrier protein] <=> Acyl-[acyl-carrier protein]. Acyl-[acyl-carrier protein] + NADP+ <=> trans-2,3-Dehydroacyl-[acyl-carrier protein] + NADPH + H+ (R01404, EC 1.3.1.10). Catalysed by enoyl-[acyl-carrier protein] reductase I: fabI.
* Hexadecanoyl-[acp] + Malonyl-[acyl-carrier protein] => 3-Oxostearoyl-[acp]. Hexadecanoyl-[acp] + Malonyl-[acyl-carrier protein] <=> 3-Oxostearoyl-[acp] + Acyl-carrier protein + CO2 (R07762, EC 2.3.1.179). Catalysed by 3-oxoacyl-[acyl-carrier-protein] synthase II: fabF.
* 3-Oxostearoyl-[acp] <=> (3R)-3-Hydroxyoctadecanoyl-[acyl-carrier protein]. 3-Oxostearoyl-[acp] + NADPH + H+ <=> (3R)-3-Hydroxyoctadecanoyl-[acyl-carrier protein] + NADP+ (R07763, EC 1.1.1.100). Catalysed by 3-oxoacyl-[acyl-carrier protein] reductase: D1345_03170, D1345_08710, fabG.
* (3R)-3-Hydroxyoctadecanoyl-[acyl-carrier protein] <=> (2E)-Octadecenoyl-[acp]. (3R)-3-Hydroxyoctadecanoyl-[acyl-carrier protein] <=> (2E)-Octadecenoyl-[acp] + H2O (R07764, EC 2.3.1.-, 4.2.1.-). Catalysed by 3-hydroxyacyl-[acyl-carrier-protein] dehydratase: fabZ.
* (2E)-Octadecenoyl-[acp] <=> Octadecanoyl-[acyl-carrier protein]. (2E)-Octadecenoyl-[acp] + NADH + H+ <=> Octadecanoyl-[acyl-carrier protein] + NAD+ (R07765, EC 1.3.1.9). Catalysed by enoyl-[acyl-carrier protein] reductase I: fabI.
* Long-chain fatty acid => Long-chain acyl-CoA. ATP + Long-chain fatty acid + CoA <=> AMP + Diphosphate + Long-chain acyl-CoA (R00390, EC 6.2.1.3). Catalysed by long-chain-fatty-acid---CoA ligase: D1345_06070, D1345_19295, D1345_06165.

## Other genes on the map
* D1345_05125: acyl carrier protein [K02078]
* D1345_20380: acyl carrier protein [K02078]

## Modules complete in this genome
* beta-Oxidation, acyl-CoA synthesis (M00086)
* Fatty acid biosynthesis, initiation (M00082)
* Fatty acid biosynthesis, elongation (M00083)
